Phospholipid metabolism in Weissella diestrammenae

Class: Lipid metabolism. Proteins placed by automatic annotation (unreviewed entries).

Member: acyl phosphate:glycerol-3-phosphate acyltransferase (EC 2.3.1.275). Genes: plsY (H9L19_00775, A0A7G9T5U6)
  an acyl phosphate + sn-glycerol 3-phosphate = a 1-acyl-sn-glycero-3-phosphate + phosphate [RHEA:34075]
Member: phosphate acyltransferase (EC 2.3.1.274). Genes: plsX (H9L19_07580, A0A7G9T541)
  a fatty acyl-[ACP] + phosphate = an acyl phosphate + holo-[ACP] [RHEA:42292]
